LPS core biosynthesis in Marinobacter segnicrescens

Class: Bacterial outer membrane biogenesis. Proteins placed by automatic annotation (unreviewed entries).

Member: lipid IVA 3-deoxy-D-manno-octulosonic acid transferase (EC 2.4.99.12). Genes: SAMN04487962_10878 (A0A1I0DWG7)
  lipid IVA (E. coli) + CMP-3-deoxy-beta-D-manno-octulosonate = alpha-Kdo-(2->6)-lipid IVA (E. coli) + CMP + H(+) [RHEA:28066]
Member: 3-deoxy-D-manno-octulosonic acid kinase (EC 2.7.1.166). Genes: kdkA (SAMN04487962_10861, A0A1I0DVH9)
  an alpha-Kdo-(2->6)-lipid IVA + ATP = a 4-O-phospho-alpha-Kdo-(2->6)-lipid IVA + ADP + H(+) [RHEA:74271]
